Terpenoid backbone biosynthesis - Arcobacter aquimarinus
KEGG pathway aaqi00900
Organism: Arcobacter aquimarinus (Prokaryotes > Bacteria > Campylobacterota > Arcobacter)
Derived from the reference map by orthology, which does not show that the pathway is active here.
Class: Metabolism > Metabolism of terpenoids and polyketides

## C5 isoprenoid biosynthesis, non-mevalonate pathway (module M00096, partly present)
1. D-Glyceraldehyde 3-phosphate + Pyruvate <=> 1-Deoxy-D-xylulose 5-phosphate. Pyruvate + D-Glyceraldehyde 3-phosphate <=> 1-Deoxy-D-xylulose 5-phosphate + CO2 (R05636, EC 2.2.1.7). Catalysed by 1-deoxy-D-xylulose-5-phosphate synthase: dxs (AAQM_2280).
2. 1-Deoxy-D-xylulose 5-phosphate => 2-C-Methyl-D-erythritol 4-phosphate. 2-C-Methyl-D-erythritol 4-phosphate + NADP+ <=> 1-Deoxy-D-xylulose 5-phosphate + NADPH + H+ (R05688, EC 1.1.1.267). Catalysed by 1-deoxy-D-xylulose-5-phosphate reductoisomerase: dxr (AAQM_0214).
3. 2-C-Methyl-D-erythritol 4-phosphate => 4-(Cytidine 5'-diphospho)-2-C-methyl-D-erythritol. 2-C-Methyl-D-erythritol 4-phosphate + CTP <=> 4-(Cytidine 5'-diphospho)-2-C-methyl-D-erythritol + Diphosphate (R05633, EC 2.7.7.60). Catalysed by 2-C-methyl-D-erythritol 4-phosphate cytidylyltransferase / 2-C-methyl-D-erythritol 2,4-cyclodiphosphate synthase: ispDF (AAQM_0118).
4. 4-(Cytidine 5'-diphospho)-2-C-methyl-D-erythritol => 2-Phospho-4-(cytidine 5'-diphospho)-2-C-methyl-D-erythritol. 4-(Cytidine 5'-diphospho)-2-C-methyl-D-erythritol + ATP <=> 2-Phospho-4-(cytidine 5'-diphospho)-2-C-methyl-D-erythritol + ADP (R05634, EC 2.7.1.148). Catalysed by 4-diphosphocytidyl-2-C-methyl-D-erythritol kinase: ispE (AAQM_2260).
5. 2-Phospho-4-(cytidine 5'-diphospho)-2-C-methyl-D-erythritol => 2-C-Methyl-D-erythritol 2,4-cyclodiphosphate. 2-Phospho-4-(cytidine 5'-diphospho)-2-C-methyl-D-erythritol <=> 2-C-Methyl-D-erythritol 2,4-cyclodiphosphate + CMP (R05637, EC 4.6.1.12). Catalysed by 2-C-methyl-D-erythritol 4-phosphate cytidylyltransferase / 2-C-methyl-D-erythritol 2,4-cyclodiphosphate synthase: ispDF.
6. 2-C-Methyl-D-erythritol 2,4-cyclodiphosphate => 1-Hydroxy-2-methyl-2-butenyl 4-diphosphate. 2-C-Methyl-D-erythritol 2,4-cyclodiphosphate + 2 Reduced ferredoxin <=> 1-Hydroxy-2-methyl-2-butenyl 4-diphosphate + H2O + 2 Oxidized ferredoxin (R08689, EC 1.17.7.1). Catalysed by (E)-4-hydroxy-3-methylbut-2-enyl-diphosphate synthase: ispG (AAQM_1764). Alternatively: 1-Hydroxy-2-methyl-2-butenyl 4-diphosphate + H2O + Oxidized flavodoxin <=> 2-C-Methyl-D-erythritol 2,4-cyclodiphosphate + Reduced flavodoxin (R10859, EC 1.17.7.3). Catalysed by (E)-4-hydroxy-3-methylbut-2-enyl-diphosphate synthase: ispG.
7. 1-Hydroxy-2-methyl-2-butenyl 4-diphosphate => Isopentenyl diphosphate. 1-Hydroxy-2-methyl-2-butenyl 4-diphosphate + 2 Reduced ferredoxin + 2 H+ <=> Isopentenyl diphosphate + 2 Oxidized ferredoxin + H2O (R05884, EC 1.17.7.4). Catalysed by 4-hydroxy-3-methylbut-2-en-1-yl diphosphate reductase: ispH (AAQM_2230).
8. Isopentenyl diphosphate <=> Dimethylallyl diphosphate. Reaction R01123. No gene is listed for this step.

## C10-C20 isoprenoid biosynthesis, bacteria (module M00364, partly present)
1. Dimethylallyl diphosphate + Isopentenyl diphosphate => Geranyl diphosphate. Dimethylallyl diphosphate + Isopentenyl diphosphate <=> Diphosphate + Geranyl diphosphate (R01658, EC 2.5.1.1). Catalysed by geranylgeranyl diphosphate synthase, type II: ispA (AAQM_0493).
2. Geranyl diphosphate + Isopentenyl diphosphate => trans,trans-Farnesyl diphosphate. Geranyl diphosphate + Isopentenyl diphosphate <=> Diphosphate + trans,trans-Farnesyl diphosphate (R02003, EC 2.5.1.10). Catalysed by geranylgeranyl diphosphate synthase, type II: ispA.
3. trans,trans-Farnesyl diphosphate + Isopentenyl diphosphate => Geranylgeranyl diphosphate. trans,trans-Farnesyl diphosphate + Isopentenyl diphosphate <=> Diphosphate + Geranylgeranyl diphosphate (R02061, EC 2.5.1.29). Catalysed by geranylgeranyl diphosphate synthase, type II: ispA.

## Further reactions
Acetyl-CoA <=> Acetoacetyl-CoA. 2 Acetyl-CoA <=> CoA + Acetoacetyl-CoA (R00238, EC 2.3.1.16, 2.3.1.9). Catalysed by acetyl-CoA C-acetyltransferase: fadI (AAQM_1651).
trans-Anhydromevalonate 5-phosphate => Isopentenyl phosphate. trans-Anhydromevalonate 5-phosphate <=> Isopentenyl phosphate + CO2 (R12895, EC 4.1.1.126). Catalysed by flavin prenyltransferase: ubiX (AAQM_1064).
1-Hydroxy-2-methyl-2-butenyl 4-diphosphate => Dimethylallyl diphosphate. Dimethylallyl diphosphate + 2 Oxidized ferredoxin + H2O <=> 1-Hydroxy-2-methyl-2-butenyl 4-diphosphate + 2 Reduced ferredoxin + 2 H+ (R08210, EC 1.17.7.4). Catalysed by 4-hydroxy-3-methylbut-2-en-1-yl diphosphate reductase: ispH.
trans,trans-Farnesyl diphosphate => di-trans,poly-cis-Undecaprenyl diphosphate. trans,trans-Farnesyl diphosphate + 8 Isopentenyl diphosphate <=> di-trans,poly-cis-Undecaprenyl diphosphate + 8 Diphosphate (R06447, EC 2.5.1.31). Catalysed by undecaprenyl diphosphate synthase: ispU (AAQM_2362).
trans,trans-Farnesyl diphosphate => all-trans-Octaprenyl diphosphate. trans,trans-Farnesyl diphosphate + 5 Isopentenyl diphosphate <=> all-trans-Octaprenyl diphosphate + 5 Diphosphate (R09248, EC 2.5.1.90). Catalysed by octaprenyl-diphosphate synthase: ispB (AAQM_0449).
